Pathway: Cysteine and methionine metabolism - Brevibacillus composti
KEGG pathway bcop00270
Organism: Brevibacillus composti (Prokaryotes > Bacteria > Bacilli > Brevibacillus)
Projected from a reference pathway through KEGG orthologs, so not all of it need apply to this organism.
Class: Metabolism > Amino acid metabolism

Methionine salvage pathway (module M00034, complete in this genome):
1) L-Methionine => S-Adenosyl-L-methionine. Orthophosphate + Diphosphate + S-Adenosyl-L-methionine <=> ATP + L-Methionine + H2O (R00177, EC 2.5.1.6). Catalysed by S-adenosylmethionine synthetase: JD108_20175.
2) S-Adenosyl-L-methionine => S-Adenosylmethioninamine. S-Adenosyl-L-methionine + H+ <=> S-Adenosylmethioninamine + CO2 (R00178, EC 4.1.1.50). Catalysed by S-adenosylmethionine decarboxylase: speD (JD108_03840), JD108_08280.
3) S-Adenosylmethioninamine => 5'-Methylthioadenosine. S-Adenosylmethioninamine + Putrescine <=> 5'-Methylthioadenosine + Spermidine (R01920, EC 2.5.1.16). Catalysed by spermidine synthase: speE (JD108_20960), speE (JD108_05880).
4) 5'-Methylthioadenosine => 5-Methylthio-D-ribose. 5'-Methylthioadenosine + H2O <=> Adenine + 5-Methylthio-D-ribose (R01401, EC 3.2.2.9). Catalysed by adenosylhomocysteine nucleosidase: JD108_01155, JD108_06535.
5) 5-Methylthio-D-ribose => S-Methyl-5-thio-D-ribose 1-phosphate. ATP + 5-Methylthio-D-ribose <=> ADP + S-Methyl-5-thio-D-ribose 1-phosphate (R04143, EC 2.7.1.100). Catalysed by 5-methylthioribose kinase: JD108_04275.
Alternative to steps 4-5: 5'-Methylthioadenosine => S-Methyl-5-thio-D-ribose 1-phosphate. 5'-Methylthioadenosine + Orthophosphate <=> Adenine + S-Methyl-5-thio-D-ribose 1-phosphate (R01402, EC 2.4.2.28). Catalysed by purine-nucleoside/S-methyl-5'-thioadenosine phosphorylase / adenosine deaminase: pgeF (JD108_08615).
6) S-Methyl-5-thio-D-ribose 1-phosphate <=> S-Methyl-5-thio-D-ribulose 1-phosphate (R04420, EC 5.3.1.23). Catalysed by methylthioribose-1-phosphate isomerase: mtnA (JD108_04280).
7) S-Methyl-5-thio-D-ribulose 1-phosphate => 2,3-Diketo-5-methylthiopentyl-1-phosphate. S-Methyl-5-thio-D-ribulose 1-phosphate <=> 2,3-Diketo-5-methylthiopentyl-1-phosphate + H2O (R07392, EC 4.2.1.109). Catalysed by methylthioribulose-1-phosphate dehydratase: JD108_04260.
8) 2,3-Diketo-5-methylthiopentyl-1-phosphate <=> 2-Hydroxy-3-keto-5-methylthiopentenyl-1-phosphate (R07393, EC 5.3.2.5). Catalysed by 2,3-diketo-5-methylthiopentyl-1-phosphate enolase: JD108_04270.
9) 2-Hydroxy-3-keto-5-methylthiopentenyl-1-phosphate => 1,2-Dihydroxy-5-(methylthio)pent-1-en-3-one. 2-Hydroxy-3-keto-5-methylthiopentenyl-1-phosphate + H2O <=> 1,2-Dihydroxy-5-(methylthio)pent-1-en-3-one + Orthophosphate (R07394, EC 3.1.3.87). Catalysed by 2-hydroxy-3-keto-5-methylthiopentenyl-1-phosphate phosphatase: JD108_04265.
10) 1,2-Dihydroxy-5-(methylthio)pent-1-en-3-one => 4-Methylthio-2-oxobutanoic acid. 1,2-Dihydroxy-5-(methylthio)pent-1-en-3-one + Oxygen <=> 4-Methylthio-2-oxobutanoic acid + Formate (R07364, EC 1.13.11.54). Catalysed by 1,2-dihydroxy-3-keto-5-methylthiopentene dioxygenase: JD108_04255.
11) 4-Methylthio-2-oxobutanoic acid <=> L-Methionine. L-Glutamine + 4-Methylthio-2-oxobutanoic acid <=> 2-Oxoglutaramate + L-Methionine (R12507, EC 2.6.1.117). Catalysed by L-glutamine---4-(methylsulfanyl)-2-oxobutanoate aminotransferase: JD108_06440.

Cysteine biosynthesis, serine => cysteine (module M00021, complete in this genome):
1) L-Serine <=> O-Acetyl-L-serine. L-Serine + Acetyl-CoA <=> O-Acetyl-L-serine + CoA (R00586, EC 2.3.1.30). Catalysed by serine O-acetyltransferase: cysE (JD108_01220), JD108_12665.
2) O-Acetyl-L-serine + Hydrogen sulfide => L-Cysteine. O-Acetyl-L-serine + Hydrogen sulfide <=> L-Cysteine + Acetate (R00897, EC 2.5.1.47). Catalysed by cysteine synthase: cysK (JD108_15925), cysK (JD108_01050).

Methionine biosynthesis, aspartate => homoserine => methionine (module M00017, partly present):
1) L-Aspartate => 4-Phospho-L-aspartate. ATP + L-Aspartate <=> ADP + 4-Phospho-L-aspartate (R00480, EC 2.7.2.4). Catalysed by aspartate kinase: JD108_16015, JD108_03575, JD108_06270, dapG (JD108_10130).
2) 4-Phospho-L-aspartate => L-Aspartate 4-semialdehyde. L-Aspartate 4-semialdehyde + Orthophosphate + NADP+ <=> 4-Phospho-L-aspartate + NADPH + H+ (R02291, EC 1.2.1.11). Catalysed by aspartate-semialdehyde dehydrogenase: JD108_10125.
3) L-Aspartate 4-semialdehyde <=> L-Homoserine. L-Homoserine + NAD+ <=> L-Aspartate 4-semialdehyde + NADH + H+ (R01773, EC 1.1.1.3). Catalysed by homoserine dehydrogenase: JD108_15390, JD108_09000, JD108_12005. Alternatively: L-Homoserine + NADP+ <=> L-Aspartate 4-semialdehyde + NADPH + H+ (R01775, EC 1.1.1.3). Catalysed by homoserine dehydrogenase: JD108_15390, JD108_09000, JD108_12005.
4) L-Homoserine <=> O-Succinyl-L-homoserine. Succinyl-CoA + L-Homoserine <=> CoA + O-Succinyl-L-homoserine (R01777, EC 2.3.1.46). Catalysed by homoserine O-succinyltransferase/O-acetyltransferase: metA (JD108_18910).
5) O-Succinyl-L-homoserine => L-Cystathionine. O-Succinyl-L-homoserine + L-Cysteine <=> L-Cystathionine + Succinate (R03260, EC 2.5.1.48). Catalysed by cystathionine gamma-synthase: JD108_08340.
6) From the product of step 3: L-Homoserine => O-Phospho-L-homoserine. ATP + L-Homoserine <=> ADP + O-Phospho-L-homoserine (R01771, EC 2.7.1.39). Catalysed by homoserine kinase: JD108_15380.
7) O-Phospho-L-homoserine => L-Cystathionine. Reaction R13363. No gene is listed for this step.
8) L-Cystathionine => L-Homocysteine. Reaction R01286. No gene is listed for this step.
9) L-Homocysteine => L-Methionine. 5-Methyltetrahydrofolate + L-Homocysteine <=> Tetrahydrofolate + L-Methionine (R00946, EC 2.1.1.13). Catalysed by 5-methyltetrahydrofolate--homocysteine methyltransferase: metH (JD108_13680); methionine synthase / methylenetetrahydrofolate reductase (NADH): JD108_13675.

Cysteine biosynthesis, methionine => cysteine (module M00609, partly present):
1) L-Methionine => S-Adenosyl-L-methionine. Reaction R00177 (JD108_20175), as in step 1 of module M00034.
2) S-Adenosyl-L-methionine => S-Adenosyl-L-homocysteine. Reaction R10404. No gene is listed for this step.
3) S-Adenosyl-L-homocysteine => S-Ribosyl-L-homocysteine. S-Adenosyl-L-homocysteine + H2O <=> S-Ribosyl-L-homocysteine + Adenine (R00194, EC 3.2.2.9). Catalysed by adenosylhomocysteine nucleosidase: JD108_01155, JD108_06535.
4) S-Ribosyl-L-homocysteine => L-Homocysteine. Reaction R01291. No gene is listed for this step.
5) L-Homocysteine => L-Cystathionine. O-Acetyl-L-serine + L-Homocysteine <=> L-Cystathionine + Acetate (R10305, EC 2.5.1.134). Catalysed by cystathionine beta-synthase (O-acetyl-L-serine): cysK (JD108_05015).
6) L-Cystathionine <=> L-Cysteine. L-Cystathionine + H2O <=> L-Cysteine + Ammonia + 2-Oxobutanoate (R01001, EC 4.4.1.1). Catalysed by cystathionine gamma-lyase / homocysteine desulfhydrase: JD108_05020.

Further reactions:
S-Adenosyl-L-homocysteine => L-Homocysteine. S-Adenosyl-L-homocysteine + H2O <=> Adenosine + L-Homocysteine (R00192, EC 3.13.2.1). Catalysed by adenosylhomocysteinase: JD108_08490.
L-Methionine => Methanethiol. L-Methionine + H2O <=> Methanethiol + Ammonia + 2-Oxobutanoate (R00654, EC 4.4.1.11). Catalysed by methionine-gamma-lyase: JD108_21125, JD108_10665.
Methanethiol => L-Methionine. O-Acetyl-L-homoserine + Methanethiol <=> L-Methionine + Acetate (R00651, EC 2.5.1.49). Catalysed by O-acetylhomoserine (thiol)-lyase: JD108_02315.
5'-Methylthioadenosine => 5'-S-Methyl-5'-thioinosine. 5'-Methylthioadenosine + H2O <=> 5'-S-Methyl-5'-thioinosine + Ammonia (R09660, EC 3.5.4.31). Catalysed by 5-methylthioadenosine/S-adenosylhomocysteine deaminase: JD108_16995, JD108_12200.
1,2-Dihydroxy-5-(methylthio)pent-1-en-3-one => 3-(Methylthio)propanoate. 1,2-Dihydroxy-5-(methylthio)pent-1-en-3-one + Oxygen <=> 3-(Methylthio)propanoate + Formate + CO (R07363, EC 1.13.11.53). Catalysed by 1,2-dihydroxy-3-keto-5-methylthiopentene dioxygenase: JD108_04255.
S-Inosyl-L-homocysteine => S-Adenosyl-L-homocysteine. S-Adenosyl-L-homocysteine + H2O <=> S-Inosyl-L-homocysteine + Ammonia (R00193, EC 3.5.4.28). Catalysed by 5-methylthioadenosine/S-adenosylhomocysteine deaminase: JD108_16995, JD108_12200.
L-Homoserine => O-Acetyl-L-homoserine. Acetyl-CoA + L-Homoserine <=> CoA + O-Acetyl-L-homoserine (R01776, EC 2.3.1.31). Catalysed by homoserine O-succinyltransferase/O-acetyltransferase: metA.
O-Acetyl-L-homoserine => L-Homocysteine. O-Acetyl-L-homoserine + Hydrogen sulfide <=> L-Homocysteine + Acetate (R01287, EC 2.5.1.49). Catalysed by O-acetylhomoserine (thiol)-lyase: JD108_02315.
O-Acetyl-L-homoserine => L-Homocysteine. O-Acetyl-L-homoserine + Thiosulfate + Thioredoxin + H+ <=> L-Homocysteine + Sulfite + Thioredoxin disulfide + Acetate (R02026). Catalysed by cystathionine gamma-synthase: JD108_08340; O-acetylhomoserine (thiol)-lyase: JD108_02315.
O-Acetyl-L-homoserine => L-Cystathionine. O-Acetyl-L-homoserine + L-Cysteine <=> L-Cystathionine + Acetate (R03217, EC 2.5.1.48). Catalysed by cystathionine gamma-synthase: JD108_08340.
O-Succinyl-L-homoserine => 2-Oxobutanoate. O-Succinyl-L-homoserine + H2O <=> 2-Oxobutanoate + Succinate + Ammonia (R00999, EC 2.5.1.48). Catalysed by cystathionine gamma-synthase: JD108_08340.
2-Oxobutanoate <=> (S)-2-Aminobutanoate. (S)-2-Aminobutanoate + 2-Oxoglutarate <=> 2-Oxobutanoate + L-Glutamate (R10991, EC 2.6.1.42). Catalysed by branched-chain amino acid aminotransferase: JD108_16745.
O-Succinyl-L-homoserine => L-Homocysteine. O-Succinyl-L-homoserine + Hydrogen sulfide <=> L-Homocysteine + Succinate (R01288, EC 2.5.1.48). Catalysed by cystathionine gamma-synthase: JD108_08340.
L-Cysteine <=> Pyruvate. L-Cysteine + H2O <=> Hydrogen sulfide + Pyruvate + Ammonia (R00782, EC 4.4.1.1). Catalysed by cystathionine gamma-lyase / homocysteine desulfhydrase: JD108_05020.
Mercaptopyruvate => Pyruvate. Mercaptopyruvate + Thioredoxin <=> Hydrogen sulfide + Pyruvate + Thioredoxin disulfide (R03105, EC 2.8.1.2). Catalysed by thiosulfate/3-mercaptopyruvate sulfurtransferase: JD108_13625.
D-Cysteine => Pyruvate. D-Cysteine + H2O <=> Hydrogen sulfide + Ammonia + Pyruvate (R01874, EC 4.4.1.15). Catalysed by D-cysteine desulfhydrase: JD108_05395.
L-Cystine => Thiocysteine. L-Cystine + H2O <=> Pyruvate + Ammonia + Thiocysteine (R02408, EC 4.4.1.1). Catalysed by cystathionine gamma-lyase / homocysteine desulfhydrase: JD108_05020.
L-Serine => Dehydroalanine. L-Serine <=> Dehydroalanine + H2O (R00590, EC 4.3.1.17). Catalysed by L-serine dehydratase: JD108_06705, sdaAA (JD108_06710), sdaAB (JD108_09245), sdaAA (JD108_09250), JD108_11085.
3-Phosphonooxypyruvate <=> 3-Phospho-D-glycerate. 3-Phospho-D-glycerate + NAD+ <=> 3-Phosphonooxypyruvate + NADH + H+ (R01513, EC 1.1.1.95). Catalysed by D-3-phosphoglycerate dehydrogenase / 2-oxoglutarate reductase: JD108_12730.
O-Phospho-L-serine => L-Cysteine. O-Phospho-L-serine + Hydrogen sulfide <=> L-Cysteine + Orthophosphate (R07274, EC 2.5.1.47). Catalysed by cysteine synthase: cysK.
(2R)-3-Sulfolactate <=> 3-Sulfopyruvate. (2R)-3-Sulfolactate + NAD+ <=> 3-Sulfopyruvate + NADH + H+ (R07136, EC 1.1.1.37). Catalysed by malate dehydrogenase: mdh (JD108_16795).

Modules complete in this genome:
Cysteine biosynthesis, serine => cysteine (M00021)
Methionine salvage pathway (M00034)
